Pathway: Ubiquinone and other terpenoid-quinone biosynthesis - Yoonia algicola
KEGG pathway yag00130
Organism: Yoonia algicola (Prokaryotes > Bacteria > Alphaproteobacteria > Yoonia)
Derived from the reference map by orthology, which does not show that the pathway is active here.
Only part of this genome's gene assignments is listed here.
Class: Metabolism > Metabolism of cofactors and vitamins

Reactions:
  4-Hydroxybenzoate + all-trans-Polyprenyl diphosphate => 4-Hydroxy-3-polyprenylbenzoate. all-trans-Polyprenyl diphosphate + 4-Hydroxybenzoate <=> 4-Hydroxy-3-polyprenylbenzoate + Diphosphate (R05000, EC 2.5.1.39). Catalysed by 4-hydroxybenzoate polyprenyltransferase: ubiA (AABB28_11800).
  2-Methoxy-6-all-trans-polyprenyl-1,4-benzoquinol => 5-Methoxy-2-methyl-3-(all-trans-polyprenyl)benzene-1,4-diol. S-Adenosyl-L-methionine + 2-Methoxy-6-all-trans-polyprenyl-1,4-benzoquinol <=> S-Adenosyl-L-homocysteine + 5-Methoxy-2-methyl-3-(all-trans-polyprenyl)benzene-1,4-diol (R09737, EC 2.1.1.201). Catalysed by demethylmenaquinone methyltransferase / 2-methoxy-6-polyprenyl-1,4-benzoquinol methylase: ubiE (AABB28_12885).
  Demethylmenaquinol => Menaquinol. Demethylmenaquinol + S-Adenosyl-L-methionine <=> Menaquinol + S-Adenosyl-L-homocysteine (R09736, EC 2.1.1.163). Catalysed by demethylmenaquinone methyltransferase / 2-methoxy-6-polyprenyl-1,4-benzoquinol methylase: ubiE.
  2-Polyprenyl-6-hydroxyphenol => 2-Polyprenyl-6-methoxyphenol. 2-Polyprenyl-6-hydroxyphenol + S-Adenosyl-L-methionine <=> 2-Polyprenyl-6-methoxyphenol + S-Adenosyl-L-homocysteine (R08769, EC 2.1.1.222). Catalysed by 2-polyprenyl-6-hydroxyphenyl methylase / 3-demethylubiquinone-9 3-methyltransferase: ubiG (AABB28_14135).
  3-Demethylubiquinol => Ubiquinol. S-Adenosyl-L-methionine + 3-Demethylubiquinol <=> S-Adenosyl-L-homocysteine + Ubiquinol (R12657, EC 2.1.1.64). Catalysed by 2-polyprenyl-6-hydroxyphenyl methylase / 3-demethylubiquinone-9 3-methyltransferase: ubiG.
  2-Polyprenyl-6-methoxy-1,4-benzoquinone + S-Adenosyl-L-methionine <=> 2-Polyprenyl-3-methyl-6-methoxy-1,4-benzoquinone + S-Adenosyl-L-homocysteine (R08774). Catalysed by demethylmenaquinone methyltransferase / 2-methoxy-6-polyprenyl-1,4-benzoquinol methylase: ubiE.
